Organism: Streptomyces silvensis. Proteins placed by automatic annotation (unreviewed entries).

Member: aconitate hydratase (EC 4.2.1.3). Genes: acnA (AT728_12540, A0A0W7X1E0)
  citrate = D-threo-isocitrate [RHEA:10336]
Member: 3-isopropylmalate dehydratase (EC 4.2.1.33). Genes: leuC (AT728_19870, A0A0W7X755)
  (2R,3S)-3-isopropylmalate = (2S)-2-isopropylmalate [RHEA:32287]

Pathway: propanoate degradation (organic acid metabolism) in Streptomyces silvensis.
